Organism: Brevibacillus centrosporus. Proteins placed by automatic annotation (unreviewed entries).

Other members. Genes: SAMN05518846_107225 (A0A1I3VZU1)

Pathway: acetoin degradation (ketone degradation) in Brevibacillus centrosporus.
